Phosphatidylglycerol biosynthesis in Melghirimyces profundicolus

Class: Phospholipid metabolism. Proteins placed by automatic annotation (unreviewed entries).

Sub-pathway: phosphatidylglycerol from CDP-diacylglycerol
Step 1 of 2: CDP-diacylglycerol--glycerol-3-phosphate 1-phosphatidyltransferase (EC 2.7.8.5). Genes: C8P63_11556 (A0A2T6BRG0)
  a CDP-1,2-diacyl-sn-glycerol + sn-glycerol 3-phosphate = a 1,2-diacyl-sn-glycero-3-phospho-(1'-sn-glycero-3'-phosphate) + CMP + H(+) [RHEA:12593]

Not placed at a step:
Other members. Genes: C8P63_105134 (A0A2T6C2J7)
